Lipopolysaccharide biosynthesis in Actinobacillus indolicus

Class: Bacterial outer membrane biogenesis. Proteins placed by automatic annotation (unreviewed entries).

Member: 3-deoxy-8-phosphooctulonate synthase (EC 2.5.1.55). Genes: kdsA (EXH44_03035, A0A4P7CEE0)
  D-arabinose 5-phosphate + phosphoenolpyruvate + H2O = 3-deoxy-alpha-D-manno-2-octulosonate-8-phosphate + phosphate [RHEA:14053]
Member: Kdo2-lipid IVA acyltransferase (EC 2.3.1.241). Genes: lpxL (EXH44_01660, A0A4P7CM93)
  an alpha-Kdo-(2->4)-alpha-Kdo-(2->6)-lipid IVA + a fatty acyl-[ACP] = an alpha-Kdo-(2->4)-alpha-Kdo-(2->6)-(acyl)-lipid IVA + holo-[ACP] [RHEA:69396]
Member: acyl-Kdo2-lipid IVA acyltransferase (EC 2.3.1.243). Genes: msbB (EXH44_08855, A0A4P7CH02)
  an alpha-Kdo-(2->4)-alpha-Kdo-(2->6)-(acyl)-lipid IVA + a fatty acyl-[ACP] = an alpha-Kdo-(2->4)-alpha-Kdo-(2->6)-lipid A + holo-[ACP] [RHEA:69400]
